One subsystem of EMBL GEMs Lactobacillus selangorensis DSM 13344, a genome-scale metabolic model of Lactobacillus selangorensis DSM 13344: 29 reactions and 12 genes.
The model file names no subsystems; reactions are grouped by the subsystem or pathway that their identifiers have in BiGG, VMH, KEGG or MetaCyc, so a group may be only a fragment of its pathway.

- Calcium [cytosol] + Sodium [periplasm] <-> Sodium [cytosol] + Calcium [periplasm]. Calcium / sodium antiporter (1:1), no gene assigned.
- H+ [cytosol] + 2 Chloride [periplasm] -> 2 Chloride [cytosol] + H+ [periplasm]. Chloride transport out via proton antiport (2:1) (periplasm), encoded by WP_057769465.1.
- ATP [cytosol] + H2O [cytosol] + Fe2+ [periplasm] -> ADP [cytosol] + Fe2+ [cytosol] + H+ [cytosol] + Phosphate [cytosol]. Iron (II) transport via ABC system (periplasm), encoded by WP_057770952.1.
- 4 Fe2+ + 4 H+ + O2 -> 4 Fe3+ + 2 H2O in the periplasm. Ferroxidase (EC 1.16.3.1), encoded by WP_057770593.1.
- Hydrogen sulfide + 2 O2 -> 2 H+ + Sulfate in the cytosol. Hydrogen sulfide oxidation, no gene assigned.
- ATP [cytosol] + H2O [cytosol] + Magnesium [periplasm] -> ADP [cytosol] + H+ [cytosol] + Magnesium [cytosol] + Phosphate [cytosol]. Magnesium (Mg+2) ABC transporter (ubtake, periplasm) (EC 3.6.3.2), encoded by WP_057771229.1 or WP_082617911.1.
- Mn2+ [cytosol] + H+ [periplasm] -> H+ [cytosol] + Mn2+ [periplasm]. Manganese (Mn+2) transport out via proton antiport (periplasm), encoded by WP_057768858.1.
- Sodium [cytosol] + H+ [periplasm] -> H+ [cytosol] + Sodium [periplasm]. Sodium transport out via proton antiport (cytoplasm to periplasm), encoded by WP_057768833.1 or WP_082617961.1.
- Ammonium [periplasm] <-> Ammonium [cytosol]. Ammonia reversible transport (periplasm), spontaneous (no gene).
- O2 [periplasm] <-> O2 [cytosol]. O2 transport via diffusion (periplasm), spontaneous (no gene).
- H+ [periplasm] + Phosphate [periplasm] <-> H+ [cytosol] + Phosphate [cytosol]. Phosphate reversible transport via symport (periplasm), no gene assigned.
- ATP [cytosol] + H2O [cytosol] + Salmochelin-S4-Fe-III [periplasm] -> ADP [cytosol] + H+ [cytosol] + Phosphate [cytosol] + Salmochelin-S4-Fe-III [cytosol]. Salmochelin S4 Fe III transport via ABC system periplasm, no gene assigned.
- FADH2 + 2 Salmochelin-S4-Fe-III -> FAD + 2 Fe2+ + 2 H+ + 2 Salmochelin-S4 in the cytosol. Salmochelin S4 Fe III reduction Fe III unloading, no gene assigned.
- H+ [periplasm] + Salmochelin-S4 [periplasm] -> H+ [cytosol] + Salmochelin-S4 [extracellular space]. Salmochelin S4 transport secretion periplasm, no gene assigned.
- Cadmium [cytosol] + H+ [periplasm] -> H+ [cytosol] + Cadmium [periplasm]. Cadmium (Cd+2) transport out via proton antiport (periplasm), encoded by WP_057768858.1.
- Cadmium [periplasm] -> Cadmium [cytosol]. Cadmium (+2) transport in via permease (no H+), no gene assigned.
- ATP [cytosol] + Co2+ [cytosol] + H2O [cytosol] -> ADP [cytosol] + H+ [cytosol] + Phosphate [cytosol] + Co2+ [periplasm]. Cobalt (Co+2) ABC transporter (periplasm), encoded by WP_057768971.1.
- ATP [cytosol] + H2O [cytosol] + Co2+ [periplasm] -> ADP [cytosol] + Co2+ [cytosol] + H+ [cytosol] + Phosphate [cytosol]. Cobalt II transport via ABC system periplasm I, no gene assigned.
- Co2+ [cytosol] + H+ [periplasm] -> H+ [cytosol] + Co2+ [periplasm]. Cobalt (Co+2) transport out via proton antiport (periplasm), encoded by WP_057768858.1.
- Co2+ [periplasm] -> Co2+ [cytosol]. Cobalt transport in via permease (no H+), no gene assigned.
- ATP [cytosol] + Cu2+ [cytosol] + H2O [cytosol] -> ADP [cytosol] + H+ [cytosol] + Phosphate [cytosol] + Cu2+ [periplasm]. Copper (Cu+2) ABC transporter (periplasm) (EC 3.6.3.4), encoded by WP_057768976.1.
- Cu2+ [periplasm] -> Cu2+ [cytosol]. Copper transport in via permease (no H+), no gene assigned.
- H+ [periplasm] + Potassium [periplasm] -> H+ [cytosol] + Potassium [cytosol]. Potassium transport in via proton symport (periplasm), encoded by WP_057769962.1.
- Potassium [cytosol] + H+ [periplasm] -> H+ [cytosol] + Potassium [periplasm]. Potassium transport out via proton antiport (periplasm), encoded by WP_057768833.1 or WP_082617961.1.
- Nickel [cytosol] + H+ [periplasm] -> H+ [cytosol] + Nickel [periplasm]. Nickle (Ni+2) transport out via proton antiport (periplasm), encoded by WP_057768858.1.
- Nickel [periplasm] -> Nickel [cytosol]. Nickel (+2) transport in via permease (no H+), no gene assigned.
- ATP [cytosol] + H2O [cytosol] + Zinc [cytosol] -> ADP [cytosol] + H+ [cytosol] + Phosphate [cytosol] + Zinc [periplasm]. Zinc (Zn+2) ABC transporter, efflux (periplasm) (EC 3.6.3.5), encoded by WP_057769776.1.
- Zinc [periplasm] -> Zinc [cytosol]. Zinc transport in via permease (no H+), no gene assigned.
- Zinc [cytosol] + H+ [periplasm] -> H+ [cytosol] + Zinc [periplasm]. Zinc (Zn+2) transport out via proton antiport (periplasm), encoded by WP_057768858.1.

Genes: WP_057768858.1, WP_057769465.1, WP_057768971.1, WP_057768976.1, WP_057770952.1, WP_057770593.1, WP_057769962.1, WP_057768833.1, WP_082617961.1, WP_057771229.1, WP_082617911.1, WP_057769776.1

Subsystem: Inorganic Ion Transport and Metabolism